Pathway: Inositol phosphate metabolism - Pelosinus fermentans
KEGG pathway pft00562
Organism: Pelosinus fermentans (Prokaryotes > Bacteria > other Bacillota > Pelosinus)
The steps and any description are KEGG's general ones. This genome's genes are matched to them by orthology.
Class: Metabolism > Carbohydrate metabolism

Reactions:
1-Phosphatidyl-D-myo-inositol => Inositol 1-phosphate. 1-Phosphatidyl-D-myo-inositol + H2O <=> Inositol 1-phosphate + 1,2-Diacyl-sn-glycerol (R03332, EC 3.1.4.3). Catalysed by phospholipase C: JBW_01122.
myo-Inositol <=> 2,4,6/3,5-Pentahydroxycyclohexanone. myo-Inositol + NAD+ <=> 2,4,6/3,5-Pentahydroxycyclohexanone + NADH + H+ (R01183, EC 1.1.1.18). Catalysed by myo-inositol 2-dehydrogenase / D-chiro-inositol 1-dehydrogenase: JBW_01421, JBW_01425.
2,4,6/3,5-Pentahydroxycyclohexanone <=> 3D-3,5/4-Trihydroxycyclohexane-1,2-dione. 2,4,6/3,5-Pentahydroxycyclohexanone <=> 3D-3,5/4-Trihydroxycyclohexane-1,2-dione + H2O (R02782, EC 4.2.1.44). Catalysed by inosose dehydratase: JBW_01418.
3D-3,5/4-Trihydroxycyclohexane-1,2-dione => 5-Deoxy-D-glucuronate. 3D-3,5/4-Trihydroxycyclohexane-1,2-dione + H2O <=> 5-Deoxy-D-glucuronate (R08603, EC 3.7.1.22). Catalysed by 3D-(3,5/4)-trihydroxycyclohexane-1,2-dione acylhydrolase (decyclizing): JBW_01419.
5-Deoxy-D-glucuronate <=> 2-Deoxy-5-keto-D-gluconic acid (R08503, EC 5.3.1.30). Catalysed by 5-deoxy-glucuronate isomerase: JBW_01417.
2-Deoxy-5-keto-D-gluconic acid => 2-Deoxy-5-keto-D-gluconic acid 6-phosphate. 2-Deoxy-5-keto-D-gluconic acid + ATP <=> 2-Deoxy-5-keto-D-gluconic acid 6-phosphate + ADP (R05661, EC 2.7.1.92). Catalysed by 5-dehydro-2-deoxygluconokinase: JBW_00336, JBW_01416.
3-Oxopropanoate => Acetyl-CoA. 3-Oxopropanoate + CoA + NAD+ <=> Acetyl-CoA + CO2 + NADH + H+ (R00705, EC 1.2.1.18, 1.2.1.27). Catalysed by malonate-semialdehyde dehydrogenase (acetylating) / methylmalonate-semialdehyde dehydrogenase: JBW_01412.
3-Oxopropanoate => Acetyl-CoA. 3-Oxopropanoate + CoA + NADP+ <=> Acetyl-CoA + CO2 + NADPH + H+ (R00706, EC 1.2.1.18). Catalysed by malonate-semialdehyde dehydrogenase (acetylating) / methylmalonate-semialdehyde dehydrogenase: JBW_01412.
Glycerone phosphate => D-Glyceraldehyde 3-phosphate. D-Glyceraldehyde 3-phosphate <=> Glycerone phosphate (R01015, EC 5.3.1.1). Catalysed by triosephosphate isomerase (TIM): JBW_03256, JBW_00876.
Phytic acid => D-myo-Inositol 1,2,4,5,6-pentakisphosphate. Phytic acid + H2O <=> D-myo-Inositol 1,2,4,5,6-pentakisphosphate + Orthophosphate (R03371, EC 3.1.3.8). Catalysed by 3-phytase: JBW_01433.
1D-chiro-Inositol <=> 1-Keto-D-chiro-inositol. 1D-chiro-Inositol + NAD+ <=> 1-Keto-D-chiro-inositol + NADH + H+ (R09951, EC 1.1.1.369). Catalysed by myo-inositol 2-dehydrogenase / D-chiro-inositol 1-dehydrogenase: JBW_01421, JBW_01425.
1-Keto-D-chiro-inositol <=> 2,4,6/3,5-Pentahydroxycyclohexanone (R09952, EC 5.3.99.11). Catalysed by 2-keto-myo-inositol isomerase: JBW_01424.
scyllo-Inositol <=> 2,4,6/3,5-Pentahydroxycyclohexanone. scyllo-Inositol + NADP+ <=> 2,4,6/3,5-Pentahydroxycyclohexanone + NADPH + H+ (R09954, EC 1.1.1.-). Catalysed by scyllo-inositol 2-dehydrogenase (NADP+): JBW_01341, JBW_03092.
